L-valine degradation in Mycolicibacterium doricum

Class: Amino-acid degradation. Proteins placed by automatic annotation (unreviewed entries).

Member: 3-hydroxyisobutyrate dehydrogenase (EC 1.1.1.31). Genes: AWC01_16315 (A0A1X1SZQ7)
  3-hydroxy-2-methylpropanoate + NAD(+) = 2-methyl-3-oxopropanoate + NADH + H(+) [RHEA:17681]
